Glycolysis in Paracoccidioides lutzii

Class: Carbohydrate degradation. Proteins placed by automatic annotation (unreviewed entries).

Sub-pathway: D-glyceraldehyde 3-phosphate and glycerone phosphate from D-glucose
Step 1 of 4: hexokinase (EC 2.7.1.1). Genes: PAAG_01015 (C1GR70)
  a D-hexose + ATP = a D-hexose 6-phosphate + ADP + H(+) [RHEA:22740]
  D-fructose + ATP = D-fructose 6-phosphate + ADP + H(+) [RHEA:16125]
Step 2 of 4: glucose-6-phosphate isomerase (EC 5.3.1.9). Genes: pgi (PAAG_06526, C1H6Y5)
  alpha-D-glucose 6-phosphate = beta-D-fructose 6-phosphate [RHEA:11816]
Step 3 of 4: 6-phosphofructokinase (EC 2.7.1.11). Genes: PAAG_01583 (C1GST8)
  beta-D-fructose 6-phosphate + ATP = beta-D-fructose 1,6-bisphosphate + ADP + H(+) [RHEA:16109]
Step 4 of 4: fructose-bisphosphate aldolase (EC 4.1.2.13). Genes: PAAG_06104 (C1H5Z4)
  beta-D-fructose 1,6-bisphosphate = D-glyceraldehyde 3-phosphate + dihydroxyacetone phosphate [RHEA:14729]

Sub-pathway: D-glyceraldehyde 3-phosphate from glycerone phosphate
Step 1 of 1: triose-phosphate isomerase (EC 5.3.1.1). Genes: PAAG_06460 (C1H6R9)
  D-glyceraldehyde 3-phosphate = dihydroxyacetone phosphate [RHEA:18585]

Sub-pathway: pyruvate from D-glyceraldehyde 3-phosphate
Step 3 of 5: phosphoglycerate mutase (2,3-diphosphoglycerate-dependent) (EC 5.4.2.11); phosphoglycerate mutase (2,3-diphosphoglycerate-independent) (EC 5.4.2.12). Genes: PAAG_07410 (C1H9G9)
  (2R)-2-phosphoglycerate = (2R)-3-phosphoglycerate [RHEA:15901]
Step 4 of 5: phosphopyruvate hydratase (EC 4.2.1.11). Genes: PAAG_11169 (A0A0A2V2G8)
  (2R)-2-phosphoglycerate = phosphoenolpyruvate + H2O [RHEA:10164]
Step 5 of 5: pyruvate kinase (EC 2.7.1.40). Genes: PAAG_06380 (C1H6I9)
  pyruvate + ATP = phosphoenolpyruvate + ADP + H(+) [RHEA:18157]

Not placed at a step:
Other members. Genes: PAAG_01377 (C1GS82), PAAG_03914 (C1GZH0), PAAG_06172 (C1H662)
